One subsystem of EMBL GEMs Geobacter sulfurreducens PCA, a genome-scale metabolic model of Geobacter sulfurreducens PCA: 37 reactions and 16 genes.
The model file names no subsystems; reactions are grouped by the subsystem or pathway that their identifiers have in BiGG, VMH, KEGG or MetaCyc, so a group may be only a fragment of its pathway.

reaction | equation | compartment | EC | gene rule | PMID
Acyl-CoA dehydrogenase (butanoyl-CoA) | Butanoyl-CoA + FAD <=> Crotonoyl-CoA + FADH2 | cytosol | 1.3.99.3 | - | -
3-hydroxyacyl-CoA dehydratase (3-hydroxybutanoyl-CoA) | (S)-3-Hydroxybutanoyl-CoA <=> Crotonoyl-CoA + H2O | cytosol | 4.2.1.55 | NP_952430.1 | -
Acyl-CoA dehydrogenase (hexanoyl-CoA) | FAD + Hexanoyl-CoA (n-C6:0CoA) <=> FADH2 + Trans-Hex-2-enoyl-CoA | cytosol | 1.3.99.3 | - | -
3-hydroxyacyl-CoA dehydratase (3-hydroxyhexanoyl-CoA) | (S)-3-Hydroxyhexanoyl-CoA <=> H2O + Trans-Hex-2-enoyl-CoA | cytosol | 4.2.1.74 | NP_952430.1 | -
Acyl-CoA dehydrogenase (octanoyl-CoA) | FAD + Octanoyl-CoA (n-C8:0CoA) <=> FADH2 + Trans-Oct-2-enoyl-CoA | cytosol | 1.3.99.3 | - | -
3-hydroxyacyl-CoA dehydratase (3-hydroxyoctanoyl-CoA) | (S)-3-Hydroxyoctanoyl-CoA <=> H2O + Trans-Oct-2-enoyl-CoA | cytosol | 4.2.1.74 | NP_952430.1 | -
Acyl-CoA dehydrogenase (dodecanoyl-CoA) | Dodecanoyl-CoA (n-C12:0CoA) + FAD => Trans-Dodec-2-enoyl-CoA + FADH2 | cytosol | 1.3.99.3 | - | -
3-hydroxyacyl-CoA dehydratase (3-hydroxydodecanoyl-CoA) | (S)-3-Hydroxydodecanoyl-CoA <=> Trans-Dodec-2-enoyl-CoA + H2O | cytosol | 4.2.1.74 | NP_952430.1 | -
3-cis-2-trans-enoyl-CoA isomerase | Tetradecenoyl-CoA (n-C14:1CoA) <=> Trans-Tetradec-2-enoyl-CoA | cytosol | 5.3.3.8 | NP_952357.1 or NP_952430.1 | -
3-hydroxyacyl-CoA dehydratase (3-hydroxytetradecanoyl-CoA) | (S)-3-Hydroxytetradecanoyl-CoA <=> H2O + Trans-Tetradec-2-enoyl-CoA | cytosol | 4.2.1.74 | NP_952430.1 | -
3-cis-2-trans-enoyl-CoA isomerase | Hexadecenoyl-CoA (n-C16:1CoA) <=> Trans-Hexadec-2-enoyl-CoA | cytosol | 5.3.3.8 | NP_952357.1 or NP_952430.1 | -
3-hydroxyacyl-CoA dehydratase (3-hydroxyhexadecanoyl-CoA) | (S)-3-Hydroxyhexadecanoyl-CoA <=> H2O + Trans-Hexadec-2-enoyl-CoA | cytosol | 4.2.1.74 | NP_952430.1 | -
3-cis-2-trans-enoyl-CoA isomerase | Octadecenoyl-CoA (n-C18:1CoA) <=> Trans-Octadec-2-enoyl-CoA | cytosol | 5.3.3.8 | NP_952357.1 or NP_952430.1 | -
3-hydroxyacyl-CoA dehydratase (3-hydroxyoctadecanoyl-CoA) | (S)-3-Hydroxyoctadecanoyl-CoA <=> H2O + Trans-Octadec-2-enoyl-CoA | cytosol | 4.2.1.134 | NP_952430.1 | -
3-hydroxyacyl-CoA dehydratase (3-hydroxydecanoyl-CoA) | (S)-3-Hydroxydecanoyl-CoA <=> Trans-Dec-2-enoyl-CoA + H2O | cytosol | 4.2.1.74 | NP_952430.1 | -
3-hydroxyacyl-CoA dehydrogenase (acetoacetyl-CoA) | (S)-3-Hydroxybutanoyl-CoA + NAD+ => Acetoacetyl-CoA + H+ + NADH | cytosol | 1.1.1.35 | NP_951859.1 or NP_952357.1 | -
Acetyl-CoA C-acetyltransferase | 2 Acetyl-CoA <=> Acetoacetyl-CoA + CoA | cytosol | 2.3.1.9 | NP_954353.1 | -
3-hydroxyacyl-CoA dehydrogenase (3-oxohexanoyl-CoA) | (S)-3-Hydroxyhexanoyl-CoA + NAD+ => 3-Oxohexanoyl-CoA + H+ + NADH | cytosol | 1.1.1.35 | NP_951859.1 or NP_952357.1 | -
Acetyl-CoA C-acyltransferase (butanoyl-CoA) (r) | Acetyl-CoA + Butanoyl-CoA <=> 3-Oxohexanoyl-CoA + CoA | cytosol | 2.3.1.9 | NP_954353.1 | -
3-hydroxyacyl-CoA dehydrogenase (3-oxooctanoyl-CoA) | (S)-3-Hydroxyoctanoyl-CoA + NAD+ => 3-Oxooctanoyl-CoA + H+ + NADH | cytosol | 1.1.1.35 | NP_951859.1 or NP_952357.1 | -
Acetyl-CoA C-acyltransferase (hexanoyl-CoA) (r) | Acetyl-CoA + Hexanoyl-CoA (n-C6:0CoA) <=> 3-Oxooctanoyl-CoA + CoA | cytosol | 2.3.1.9 | NP_954353.1 | -
3-hydroxyacyl-CoA dehydrogenase (3-oxododecanoyl-CoA) | (S)-3-Hydroxydodecanoyl-CoA + NAD+ => 3-Oxododecanoyl-CoA + H+ + NADH | cytosol | 1.1.1.35 | NP_951859.1 or NP_952357.1 | -
Acetyl-CoA C-acyltransferase (decanoyl-CoA) (r) | 3-Oxododecanoyl-CoA + CoA => Acetyl-CoA + Decanoyl-CoA (n-C10:0CoA) | cytosol | 2.3.1.9 | NP_954353.1 | -
Acetyl-CoA C-acyltransferase (octanoyl-CoA) (r) | Acetyl-CoA + Octanoyl-CoA (n-C8:0CoA) <=> 3-Oxodecanoyl-CoA + CoA | cytosol | 2.3.1.9 | NP_954353.1 | -
Acetyl-CoA C-acyltransferase (dodecanoyl-CoA) (r) | Acetyl-CoA + Dodecanoyl-CoA (n-C12:0CoA) <=> 3-Oxotetradecanoyl-CoA + CoA | cytosol | 2.3.1.9 | NP_954353.1 | -
3-hydroxyacyl-CoA dehydrogenase (3-oxotetradecanoyl-CoA) | 3-Oxotetradecanoyl-CoA + H+ + NADH <=> (S)-3-Hydroxytetradecanoyl-CoA + NAD+ | cytosol | 1.1.1.35 | - | -
3-hydroxyacyl-CoA dehydrogenase (3-oxotetradecanoyl-CoA) | (S)-3-Hydroxytetradecanoyl-CoA + NAD+ => 3-Oxotetradecanoyl-CoA + H+ + NADH | cytosol | 1.1.1.35 | NP_951859.1 or NP_952357.1 | -
Acetyl-CoA C-acyltransferase (tetradecanoyl-CoA) (r) | Acetyl-CoA + Tetradecanoyl-CoA (n-C14:0CoA) <=> 3-Oxohexadecanoyl-CoA + CoA | cytosol | 2.3.1.9 | NP_954353.1 | -
Acetyl-CoA acyltransferase (hexadecanoyl-CoA), (r) | 3-Oxooctadecanoyl-CoA + CoA <=> Acetyl-CoA + Palmitoyl-CoA (n-C16:0CoA) | cytosol | - | NP_954353.1 | -
Acetyl-CoA carboxylase | Acetyl-CoA + ATP + Bicarbonate => ADP + H+ + Malonyl-CoA + Phosphate | cytosol | 6.4.1.2 | NP_952454.4 and NP_953068.1 and NP_953069.1 and NP_953417.1 | -
Malonyl-CoA-ACP transacylase | Acyl carrier protein + Malonyl-CoA <=> CoA + Malonyl-[acyl-carrier protein] | cytosol | 2.3.1.86 | NP_951301.1 or NP_952653.1 | -
Beta-ketoacyl-ACP synthase | Acetyl-ACP + H+ + Malonyl-[acyl-carrier protein] => Acyl carrier protein + Acetoacetyl-ACP + CO2 | cytosol | 2.3.1.86 | NP_951350.1 or NP_951518.1 or NP_951519.1 or NP_952652.2 or NP_952656.1 or NP_954209.1 | -
Acetyl-CoA ACP transacylase | Acyl carrier protein + Acetyl-CoA <=> Acetyl-ACP + CoA | cytosol | 2.3.1.86 | NP_951350.1 or NP_951519.1 or NP_952652.2 or NP_952656.1 | -
Beta-ketoacyl-ACP synthase (2) | Acetyl-CoA + H+ + Malonyl-[acyl-carrier protein] => Acetoacetyl-ACP + CO2 + CoA | cytosol | 2.3.1.180 | NP_951350.1 or NP_951519.1 or NP_952652.2 or NP_952656.1 | -
Malonyl-ACP decarboxylase | H+ + Malonyl-[acyl-carrier protein] => Acetyl-ACP + CO2 | cytosol | 4.1.1.87 | NP_951350.1 or NP_951519.1 or NP_952652.2 or NP_952656.1 | -
3-hydroxyacyl-CoA dehydrogenase (3-oxohexadecanoyl-CoA) | (S)-3-Hydroxyhexadecanoyl-CoA + NAD+ => 3-Oxohexadecanoyl-CoA + H+ + NADH | cytosol | 1.1.1.35 | NP_951859.1 or NP_952357.1 | -
3-hydroxyacyl-CoA dehydrogenase (3-oxooctadecanoyl-CoA) | (S)-3-Hydroxyoctadecanoyl-CoA + NAD+ => 3-Oxooctadecanoyl-CoA + H+ + NADH | cytosol | 1.1.1.35 | NP_952357.1 | -

Genes: NP_954353.1, NP_952454.4, NP_953068.1, NP_953069.1, NP_953417.1, NP_951350.1, NP_951519.1, NP_952652.2, NP_952656.1, NP_952357.1, NP_952430.1, NP_951859.1, NP_951518.1, NP_954209.1, NP_951301.1, NP_952653.1

Subsystem: Membrane Lipid Metabolism